Organism: Altericroceibacterium spongiae. Proteins placed by automatic annotation (unreviewed entries).

Member: ribonucleoside-diphosphate reductase (EC 1.17.4.1). Genes: D6851_04975 (A0A420EPI3), D6851_05065 (A0A420EPK2)
  a 2'-deoxyribonucleoside 5'-diphosphate + [thioredoxin]-disulfide + H2O = a ribonucleoside 5'-diphosphate + [thioredoxin]-dithiol [RHEA:23252]

Pathway: DNA replication (genetic information processing) in Altericroceibacterium spongiae.
